Organism: Qingshengfaniella alkalisoli. Proteins placed by automatic annotation (unreviewed entries).

Member: acyl phosphate:glycerol-3-phosphate acyltransferase (EC 2.3.1.275). Genes: plsY (FPZ52_02290, A0A5B8ISI7)
  an acyl phosphate + sn-glycerol 3-phosphate = a 1-acyl-sn-glycero-3-phosphate + phosphate [RHEA:34075]
Member: phosphate acyltransferase (EC 2.3.1.274). Genes: plsX (FPZ52_06705, A0A5B8I729)
  a fatty acyl-[ACP] + phosphate = an acyl phosphate + holo-[ACP] [RHEA:42292]

Pathway: phospholipid metabolism (lipid metabolism) in Qingshengfaniella alkalisoli.
